Path2Models BMID000000142580: Butirosin and neomycin biosynthesis
Organism: Thermus sp. CCB_US3_UF1
1 reaction and 1 gene.
The model assigns no subsystems; reactions are grouped by the KEGG pathway of their KEGG reaction, so a group may be only a fragment of its pathway. Arrows are two-way because the pipeline did not curate directions.

1. ATP:D-glucose 6-phosphotransferase, EC 2.7.1.1, 2.7.1.2
   H(+) + beta-D-glucose 6-phosphate(2-) + ADP <=> ATP + D-glucopyranose  (intracellular)
   Genes: TCCBUS3UF1_21520